GDP-L-fucose biosynthesis via de novo pathway in Daphnia hispanica

Class: Nucleotide-sugar biosynthesis. Proteins placed by automatic annotation (unreviewed entries).

Other members. Genes: EOG090X09NN (A0A4Y7M2D8)
